Phenylalanine metabolism - Bacterioplanoides sp. SCSIO 12839
KEGG pathway bacz00360
Organism: Bacterioplanoides sp. SCSIO 12839 (Prokaryotes > Bacteria > other Gammaproteobacteria > Bacterioplanoides)
Genes are placed on KEGG's reference pathway by orthology. The organism may not use every step.
Only part of this genome's gene assignments is listed here.
Class: Metabolism > Amino acid metabolism

[Reactions]
* 2-(1,2-Epoxy-1,2-dihydrophenyl)acetyl-CoA <=> 2-Oxepin-2(3H)-ylideneacetyl-CoA (R09837, EC 5.3.3.18). Catalysed by 2-(1,2-epoxy-1,2-dihydrophenyl)acetyl-CoA isomerase: KFF03_02900.
* 3-Oxo-5,6-dehydrosuberyl-CoA => 5-Carboxy-2-pentenoyl-CoA. 3-Oxo-5,6-dehydrosuberyl-CoA + CoA <=> 5-Carboxy-2-pentenoyl-CoA + Acetyl-CoA (R09839, EC 2.3.1.223). Catalysed by 2-(1,2-epoxy-1,2-dihydrophenyl)acetyl-CoA isomerase: KFF03_02900.
* Phenylpyruvate <=> L-Phenylalanine. L-Phenylalanine + 2-Oxoglutarate <=> Phenylpyruvate + L-Glutamate (R00694, EC 2.6.1.1, 2.6.1.9). Catalysed by aspartate aminotransferase: KFF03_06330; histidinol-phosphate aminotransferase: KFF03_01630, KFF03_06175.
* 2-Phenylacetamide => Phenylacetic acid. 2-Phenylacetamide + H2O <=> Phenylacetic acid + Ammonia (R02540, EC 3.5.1.4). Catalysed by amidase: KFF03_09565.
* L-Phenylalanine => 2-Phenylacetamide. L-Phenylalanine + Oxygen <=> 2-Phenylacetamide + CO2 (R00698, EC 1.11.1.21). Catalysed by catalase-peroxidase: katG (KFF03_14175).
